YY2: predicted functional interactions
Reactome functional interaction network. Organism: Homo sapiens.

- YY2 has a predicted functional interaction (classifier score) with KLF12 (0.89), MTF1 (0.90), PEG3 (0.92), SP6 (0.89), SP8 (0.89), SP9 (0.89), YY1 (0.95), ZBTB11 (0.93), ZBTB41 (0.89), ZBTB7B (0.91), ZFP28 (0.93), ZFP3 (0.89), ZFP41 (0.89), ZFP42 (0.96), ZFP57 (0.89), ZFP69 (0.89), ZFP82 (0.93), ZIC5 (0.91), ZNF10 (0.89), ZNF124 (0.89), ZNF138 (0.89), ZNF169 (0.89), ZNF174 (0.89), ZNF18 (0.89), ZNF180 (0.89), ZNF19 (0.94), ZNF20 (0.95), ZNF232 (0.89), ZNF248 (0.89), ZNF25 (0.91), ZNF266 (0.89), ZNF267 (0.91), ZNF273 (0.89), ZNF275 (0.89), ZNF287 (0.89), ZNF296 (0.89), ZNF3 (0.92), ZNF30 (0.93), ZNF319 (0.89), ZNF337 (0.89), ZNF343 (0.89), ZNF347 (0.89), ZNF391 (0.89), ZNF398 (0.89), ZNF404 (0.89), ZNF425 (0.89), ZNF439 (0.89), ZNF440 (0.89), ZNF491 (0.89), ZNF529 (0.89), ZNF544 (0.89), ZNF550 (0.89), ZNF554 (0.89), ZNF555 (0.91), ZNF556 (0.89), ZNF557 (0.91), ZNF558 (0.89), ZNF559 (0.89), ZNF560 (0.89), ZNF566 (0.89), ZNF567 (0.89), ZNF571 (0.89), ZNF581 (0.89), ZNF582 (0.89), ZNF594 (0.91), ZNF596 (0.89), ZNF599 (0.89), ZNF613 (0.89), ZNF614 (0.89), ZNF619 (0.89), ZNF620 (0.89), ZNF644 (0.93), ZNF654 (0.89), ZNF667 (0.89), ZNF669 (0.89), ZNF674 (0.89), ZNF684 (0.89), ZNF69 (0.89), ZNF7 (0.93), ZNF70 (0.89), ZNF705A (0.89), ZNF705G (0.89), ZNF721 (0.89), ZNF749 (0.89), ZNF75A (0.94), ZNF76 (0.92), ZNF764 (0.89), ZNF768 (0.89), ZNF77 (0.89), ZNF778 (0.89), ZNF785 (0.89), ZNF79 (0.89), ZNF80 (0.89), ZNF836 (0.91), ZNF841 (0.91), ZNF846 (0.89), ZNF850 (0.91), ZNF875 (0.89), ZNF891 (0.89), ZSCAN2 (0.89).